Organism: Nocardia colli. Proteins placed by automatic annotation (unreviewed entries).

Sub-pathway: (S)-tetrahydrodipicolinate from L-aspartate
Step 1 of 4: aspartate kinase (EC 2.7.2.4). Genes: F3087_06370 (A0A5N0ERZ5)
  L-aspartate + ATP = 4-phospho-L-aspartate + ADP [RHEA:23776]
Step 2 of 4: aspartate-semialdehyde dehydrogenase (EC 1.2.1.11). Genes: asd (F3087_06375, A0A5N0ENZ0)
  L-aspartate 4-semialdehyde + phosphate + NADP(+) = 4-phospho-L-aspartate + NADPH + H(+) [RHEA:24284]
Step 3 of 4: 4-hydroxy-tetrahydrodipicolinate synthase (EC 4.3.3.7). Genes: dapA (F3087_41760, A0A5N0DTK2), dapA (F3087_31715, A0A5N0E9T1)
  L-aspartate 4-semialdehyde + pyruvate = (2S,4S)-4-hydroxy-2,3,4,5-tetrahydrodipicolinate + H2O + H(+) [RHEA:34171]
Step 4 of 4: 4-hydroxy-tetrahydrodipicolinate reductase (EC 1.17.1.8). Genes: dapB (F3087_31675, A0A5N0E7I9)
  (S)-2,3,4,5-tetrahydrodipicolinate + NAD(+) + H2O = (2S,4S)-4-hydroxy-2,3,4,5-tetrahydrodipicolinate + NADH + H(+) [RHEA:35323]
  (S)-2,3,4,5-tetrahydrodipicolinate + NADP(+) + H2O = (2S,4S)-4-hydroxy-2,3,4,5-tetrahydrodipicolinate + NADPH + H(+) [RHEA:35331]

Sub-pathway: LL-2,6-diaminopimelate from (S)-tetrahydrodipicolinate (succinylase route)
Step 1 of 3: 2,3,4,5-tetrahydropyridine-2,6-dicarboxylate N-succinyltransferase (EC 2.3.1.117). Genes: dapD (F3087_13865, A0A5N0EFF8)
  (S)-2,3,4,5-tetrahydrodipicolinate + succinyl-CoA + H2O = (S)-2-succinylamino-6-oxoheptanedioate + CoA [RHEA:17325]
Step 3 of 3: succinyl-diaminopimelate desuccinylase (EC 3.5.1.18). Genes: F3087_33105 (A0A5N0E9G0), F3087_16845 (A0A5N0EFP9)
  N-succinyl-(2S,6S)-2,6-diaminopimelate + H2O = (2S,6S)-2,6-diaminopimelate + succinate [RHEA:22608]

Sub-pathway: DL-2,6-diaminopimelate from LL-2,6-diaminopimelate
Step 1 of 1: diaminopimelate epimerase (EC 5.1.1.7). Genes: dapF (F3087_32055, A0A5N0E7X2)
  (2S,6S)-2,6-diaminopimelate = meso-2,6-diaminopimelate [RHEA:15393]

Sub-pathway: L-lysine from DL-2,6-diaminopimelate
Step 1 of 1: diaminopimelate decarboxylase (EC 4.1.1.20). Genes: lysA (F3087_42910, A0A5N0DRU3), lysA (F3087_18800, A0A5N0EJZ9)
  meso-2,6-diaminopimelate + H(+) = L-lysine + CO2 [RHEA:15101]

Pathway: L-lysine biosynthesis via DAP pathway (amino-acid biosynthesis) in Nocardia colli.
